# Pbr007675.1 targets

Organism: Pyrus bretschneideri
Source: PlantRegMap
Method: promoter scan with the factor's binding motif, no further support

Genes with the motif in their promoter (110):
Pbr001828.1 Pbr002441.1 Pbr002653.1 Pbr003659.1 Pbr003673.1 Pbr003837.1 Pbr003847.1 Pbr004296.1 Pbr005209.1 Pbr005358.1 Pbr005697.1 Pbr005795.1 Pbr006274.1 Pbr006298.1 Pbr006383.1 Pbr006393.1 Pbr006670.1 Pbr007517.1 Pbr007911.1 Pbr008157.1 Pbr008363.1 Pbr008754.1 Pbr008855.1 Pbr009806.1 Pbr009820.1
Pbr009945.1 Pbr009963.1 Pbr010516.1 Pbr010960.1 Pbr011875.1 Pbr011999.1 Pbr012113.1 Pbr012118.1 Pbr012224.1 Pbr012479.1 Pbr012592.1 Pbr012704.1 Pbr013488.1 Pbr014190.1 Pbr014455.1 Pbr015544.2 Pbr015718.1 Pbr016479.1 Pbr016554.1 Pbr016743.1 Pbr016864.1 Pbr016866.1 Pbr017132.1 Pbr017352.1 Pbr017370.1
Pbr017924.1 Pbr017931.1 Pbr017939.1 Pbr018108.1 Pbr018936.1 Pbr018951.1 Pbr019171.1 Pbr019523.1 Pbr020228.1 Pbr020298.1 Pbr020480.1 Pbr020607.1 Pbr020641.1 Pbr020947.1 Pbr021054.1 Pbr021739.1 Pbr022019.1 Pbr022236.1 Pbr022656.1 Pbr022708.1 Pbr022903.1 Pbr022919.1 Pbr023785.1 Pbr023786.1 Pbr024092.1
Pbr024152.1 Pbr024322.1 Pbr024399.1 Pbr025185.1 Pbr026374.1 Pbr026480.1 Pbr026654.2 Pbr026780.1 Pbr027623.1 Pbr027730.1 Pbr028565.1 Pbr030216.1 Pbr031720.1 Pbr031764.1 Pbr032289.1 Pbr032914.1 Pbr033503.1 Pbr033638.1 Pbr033757.1 Pbr033995.1 Pbr034042.1 Pbr034054.1 Pbr035236.1 Pbr035768.1 Pbr036152.1
Pbr036695.1 Pbr038488.1 Pbr040625.1 Pbr040804.1 Pbr040931.1 Pbr041176.1 Pbr041259.1 Pbr042255.1 Pbr042668.1 Pbr042783.1
